Organism: Lotus japonicus
Source: MapMan bin assignment (MapMan store resource 543)

Genes assigned to this bin (1):
- lotjagi4g1v0418900

MapMan bin: Cell division > meiotic recombination > meiotic crossover > RTR Holliday junction dissolution complex > non-catalytic component RMI1
Identifier: 13.3.5.3.3
Parent bin: Cell division > meiotic recombination > meiotic crossover > RTR Holliday junction dissolution complex
